# Cationic antimicrobial peptide (CAMP) resistance - Methylobacterium currus
KEGG pathway mee01503
Organism: Methylobacterium currus (Prokaryotes > Bacteria > Alphaproteobacteria > Methylobacterium)
The steps and any description are KEGG's general ones. This genome's genes are matched to them by orthology.
Class: Human Diseases > Drug resistance: antimicrobial

Interactions and regulation (reference wiring, genes placed by orthology)
  DA075_13755 [prtC]/DA075_28285 [prtC]/DA075_30330 [prtC] inhibits LL-37.
  DA075_03860 [acrA] group (DA075_03860 [acrA], DA075_18725 [acrA], DA075_20900 [acrA], DA075_27285 [acrA], DA075_29220 [acrA]) binds DA075_03855 [acrB] group (DA075_03855 [acrB], DA075_18720 [acrB], DA075_20895 [acrB], DA075_27290 [acrB], DA075_29215 [acrB]).
  The complex of DA075_03860 [acrA] group + DA075_03855 [acrB] group binds DA075_05480 [tolC]/DA075_06680 [tolC].
  DA075_02480 [lpxA] activates KDO2-lipid A.

Genes
  DA075_13755: protease [K01406; EC 3.4.24.40]
  DA075_28285: calcium-binding protein [K01406; EC 3.4.24.40]
  DA075_30330: DUF4214 domain-containing protein [K01406; EC 3.4.24.40]
  DA075_11100: N-acetylmuramoyl-L-alanine amidase [K01448; EC 3.5.1.28]
  DA075_01920: L,D-transpeptidase [K19236]
  DA075_04745: L,D-transpeptidase [K19236]
  DA075_06125: L,D-transpeptidase [K19236]
  DA075_10675: L,D-transpeptidase [K19236]
  DA075_19495: L,D-transpeptidase [K19236]
  DA075_23100: L,D-transpeptidase [K19236]
  DA075_23780: L,D-transpeptidase [K19236]
  DA075_26590: L,D-transpeptidase [K19236]
  DA075_27975: L,D-transpeptidase [K19236]
  DA075_07410: Do family serine endopeptidase [K04771; EC 3.4.21.107]
  DA075_17745: DegQ family serine endoprotease [K04771; EC 3.4.21.107]
  DA075_03860: efflux RND transporter periplasmic adaptor subunit [K03585]
  DA075_18725: efflux RND transporter periplasmic adaptor subunit [K03585]
  DA075_20900: efflux RND transporter periplasmic adaptor subunit [K03585]
  DA075_27285: efflux RND transporter periplasmic adaptor subunit [K03585]
  DA075_29220: efflux RND transporter periplasmic adaptor subunit [K03585]
  DA075_03855: AcrB/AcrD/AcrF family protein [K18138]
  DA075_18720: multidrug efflux RND transporter permease subunit [K18138]
  DA075_20895: hydrophobe/amphiphile efflux-1 family RND transporter [K18138]
  DA075_27290: hydrophobe/amphiphile efflux-1 family RND transporter [K18138]
  DA075_29215: multidrug efflux RND transporter permease subunit [K18138]
  DA075_05480: transporter [K12340]
  DA075_06680: channel protein TolC [K12340]
  DA075_02480: acyl-ACP--UDP-N-acetylglucosamine O-acyltransferase [K00677; EC 2.3.1.129]
